A KEGG organism pathway
Organism: Eubacterium limosum (Prokaryotes > Bacteria > Clostridia > Eubacterium)
The steps and any description are KEGG's general ones. This genome's genes are matched to them by orthology.

Reactions
  2-Oxo-3-hydroxy-4-phosphobutanoate <=> O-Phospho-4-hydroxy-L-threonine. O-Phospho-4-hydroxy-L-threonine + 2-Oxoglutarate <=> 2-Oxo-3-hydroxy-4-phosphobutanoate + L-Glutamate (R05085, EC 2.6.1.52). Catalysed by phosphoserine aminotransferase: B2M23_00275.
  Pyridoxine phosphate => Pyridoxal phosphate. Pyridoxine phosphate + Oxygen <=> Hydrogen peroxide + Pyridoxal phosphate (R00278, EC 1.4.3.5). Catalysed by pyridoxamine 5'-phosphate oxidase: B2M23_17340.
  D-Ribose 5-phosphate + D-Glyceraldehyde 3-phosphate + L-Glutamine => Pyridoxal phosphate. D-Ribose 5-phosphate + D-Glyceraldehyde 3-phosphate + L-Glutamine <=> Pyridoxal phosphate + L-Glutamate + 3 H2O + Orthophosphate (R10089, EC 4.3.3.6). Catalysed by pyridoxal 5'-phosphate synthase pdxS subunit: B2M23_03080; pyridoxal 5'-phosphate synthase pdxT subunit: B2M23_03075.
  O-Phospho-4-hydroxy-L-threonine => 4-Hydroxy-L-threonine. O-Phospho-4-hydroxy-L-threonine + H2O <=> 4-Hydroxy-L-threonine + Orthophosphate (R05086, EC 4.2.3.1). Catalysed by threonine synthase: B2M23_13930.
  Pyridoxal => Pyridoxal phosphate. ATP + Pyridoxal <=> ADP + Pyridoxal phosphate (R00174, EC 2.7.1.35). Catalysed by pyridoxine kinase: B2M23_18335.
  Pyridoxine <=> Pyridoxal. Pyridoxine + Oxygen <=> Pyridoxal + Hydrogen peroxide (R01711, EC 1.4.3.5). Catalysed by pyridoxamine 5'-phosphate oxidase: B2M23_17340.
  Pyridoxine => Pyridoxine phosphate. ATP + Pyridoxine <=> ADP + Pyridoxine phosphate (R01909, EC 2.7.1.35). Catalysed by pyridoxine kinase: B2M23_18335.
  Pyridoxamine phosphate => Pyridoxal phosphate. Pyridoxamine phosphate + H2O + Oxygen <=> Pyridoxal phosphate + Ammonia + Hydrogen peroxide (R00277, EC 1.4.3.5). Catalysed by pyridoxamine 5'-phosphate oxidase: B2M23_17340.
  Pyridoxamine <=> Pyridoxal. Pyridoxamine + H2O + Oxygen <=> Pyridoxal + Ammonia + Hydrogen peroxide (R01710, EC 1.4.3.5). Catalysed by pyridoxamine 5'-phosphate oxidase: B2M23_17340.
  Pyridoxamine => Pyridoxamine phosphate. ATP + Pyridoxamine <=> ADP + Pyridoxamine phosphate (R02493, EC 2.7.1.35). Catalysed by pyridoxine kinase: B2M23_18335.

The pathway described above: Vitamin B6 metabolism - Eubacterium limosum
KEGG pathway elim00750
Class: Metabolism > Metabolism of cofactors and vitamins

Modules complete in this genome
  Pyridoxal phosphate biosynthesis, R5P + glyceraldehyde-3P + glutamine => pyridoxal-P (M00916)
